Hexose metabolism in Sapajus apella

Class: Carbohydrate metabolism. Proteins placed by automatic annotation (unreviewed entries).

Member: aldose 1-epimerase (EC 5.1.3.3). Genes: GALM (A0A6J3EKR2)
  alpha-D-glucose = beta-D-glucose [RHEA:10264]
  alpha-D-galactose = beta-D-galactose [RHEA:28675]
Member: hexokinase (EC 2.7.1.1); glucokinase (EC 2.7.1.2). Genes: HK1 (A0A6J3G1U8), HKDC1 (A0A6J3G2E9)
  D-glucose + ATP = D-glucose 6-phosphate + ADP + H(+) [RHEA:17825]
  a D-hexose + ATP = a D-hexose 6-phosphate + ADP + H(+) [RHEA:22740]
Member: hexokinase (EC 2.7.1.1); glucokinase (EC 2.7.1.2). Genes: HK2 (A0A6J3F1C5), HKDC1 (A0A6J3G3U0), HK3 (A0A6J3H5I0)
  D-glucose + ATP = D-glucose 6-phosphate + ADP + H(+) [RHEA:17825]
  a D-hexose + ATP = a D-hexose 6-phosphate + ADP + H(+) [RHEA:22740]
  D-fructose + ATP = D-fructose 6-phosphate + ADP + H(+) [RHEA:16125]
Member: hexokinase (EC 2.7.1.1); glucokinase (EC 2.7.1.2). Genes: GCK (A0A6J3F3U5)
  D-glucose + ATP = D-glucose 6-phosphate + ADP + H(+) [RHEA:17825]
  a D-hexose + ATP = a D-hexose 6-phosphate + ADP + H(+) [RHEA:22740]
  D-fructose + ATP = D-fructose 6-phosphate + ADP + H(+) [RHEA:16125]
  D-mannose + ATP = D-mannose 6-phosphate + ADP + H(+) [RHEA:11028]
